A KEGG organism pathway
Organism: Atta cephalotes (leaf cutting ant) (Eukaryotes > Animals > Insects > Hymenoptera)
Derived from the reference map by orthology, which does not show that the pathway is active here.

[Genes]
RpII140 (105622040): DNA-directed RNA polymerase II subunit RPB2 [K03010; EC 2.7.7.6]
RpII215 (105620252): DNA-directed RNA polymerase II subunit RPB1 [K03006; EC 2.7.7.6]
RpII33 (105619896): DNA-directed RNA polymerase II subunit RPB3 [K03011]
Rpb11 (105627107): DNA-directed RNA polymerase II subunit RPB11 [K03008]
Polr2D (105624475): DNA-directed RNA polymerase II 16 kDa polypeptide [K03012]
Rpb7 (105619622): DNA-directed RNA polymerase II subunit RPB7 isoform X1 [K03015]
RpII15 (105623577): DNA-directed RNA polymerase II subunit RPB9 [K03017]
Polr2M (105618753): DNA-directed RNA polymerase II subunit GRINL1A [K21987]
Polr3A (105625808): DNA-directed RNA polymerase III subunit RPC1 [K03018; EC 2.7.7.6]
l(2)37Cg (105618050): probable DNA-directed RNA polymerases I and III subunit RPAC2 [K03020]
Polr1C (105627151): DNA-directed RNA polymerases I and III subunit RPAC1 [K03027]
Polr3C (105617187): DNA-directed RNA polymerase III subunit RPC3 [K03023]
RpIIIC53 (105621497): DNA-directed RNA polymerase III subunit RPC4 [K03026]
Polr3E (105621864): DNA-directed RNA polymerase III subunit RPC5 [K14721]
Polr3F (105617425): probable DNA-directed RNA polymerase III subunit RPC6 [K03025]
Polr3G (105624145): DNA-directed RNA polymerase III subunit RPC7-like [K03024]
Polr3H (105618607): DNA-directed RNA polymerase III subunit RPC8 [K03022]
crcp (105619204): DNA-directed RNA polymerase III subunit RPC9 [K25304]
RpI135 (105627676): DNA-directed RNA polymerase I subunit RPA2 [K03002; EC 2.7.7.6]
RpI1 (105625049): DNA-directed RNA polymerase I subunit RPA1 [K02999; EC 2.7.7.6]
RpI12 (105622706): DNA-directed RNA polymerase I subunit RPA12 [K03000]
Polr1F (105621957): LOW QUALITY PROTEIN: DNA-directed RNA polymerase I subunit RPA43 [K03004]
105627147: uncharacterized protein LOC105627147 [K03005]
Rpb5 (105619052): DNA-directed RNA polymerases I, II, and III subunit RPABC1 [K03013]
RpII18 (105622297): DNA-directed RNA polymerases I, II, and III subunit RPABC2 [K03014]
Rpb8 (105620560): DNA-directed RNA polymerases I, II, and III subunit RPABC3 [K03016]
Rpb12 (105622846): DNA-directed RNA polymerases I, II, and III subunit RPABC4-like isoform X1 [K03009]
105622847: DNA-directed RNA polymerases I, II, and III subunit RPABC4-like [K03009]
Rpb10 (105618935): DNA-directed RNA polymerases I, II, and III subunit RPABC5 [K03007]

Name of this pathway: RNA polymerase - Atta cephalotes (leaf cutting ant)
KEGG pathway acep03020
Class: Genetic Information Processing > Transcription
